Organism: Amborella trichopoda
Source: AmborellaCyc enzyme list, placed on PMN pathways by enzyme name (computationally predicted pathway/genome database)

Steps:
1. L-phenylalanine => trans-cinnamate + ammonium (EC 4.3.1.25, 4.3.1.24)
   enzyme: phenylalanine ammonia-lyase, encoded by V1.0_SCAFFOLD00148.59, V1.0_SCAFFOLD00024.177, V1.0_SCAFFOLD00024.178, V1.0_SCAFFOLD00024.181, V1.0_SCAFFOLD00032.129
2. H+ + trans-cinnamate + dioxygen + NADPH => H2O + NADP+ + 4-coumarate (EC 1.14.13.11)
   enzyme: cinnamate 4-hydroxylase, encoded by V1.0_SCAFFOLD00025.258, V1.0_SCAFFOLD00077.91
3. H+ + 4-coumarate + NADPH + dioxygen => trans-caffeate + H2O + NADP+ (EC 1.14.14.96)
   enzyme: 4-coumarte,NADPH:oxygen oxidoreductase (3-hydroxylating), encoded by V1.0_SCAFFOLD00013.122
4. trans-caffeate + coenzyme A + ATP => (E)-caffeoyl-CoA + AMP + diphosphate (EC 6.2.1.12)
   no enzyme is linked to this step in the database
5. S-adenosyl-L-methionine + (E)-caffeoyl-CoA => H+ + feruloyl-CoA + S-adenosyl-L-homocysteine (EC 2.1.1.104)
   enzyme: caffeoyl-CoA O-methyltransferase, encoded by V1.0_SCAFFOLD00046.27, V1.0_SCAFFOLD00036.168, V1.0_SCAFFOLD00036.174, V1.0_SCAFFOLD00036.170, V1.0_SCAFFOLD00036.171, V1.0_SCAFFOLD02018.1, V1.0_SCAFFOLD00018.91
6. S-adenosyl-L-methionine + trans-caffeate => H+ + ferulate + S-adenosyl-L-homocysteine (EC 2.1.1.68)
   enzyme: caffeate O-methyltransferase, encoded by V1.0_SCAFFOLD00001.509, V1.0_SCAFFOLD00036.168, V1.0_SCAFFOLD00036.174, V1.0_SCAFFOLD00036.170, V1.0_SCAFFOLD00036.171, V1.0_SCAFFOLD02018.1
   follows step 3
7. ferulate + ATP + coenzyme A => feruloyl-CoA + AMP + diphosphate (EC 6.2.1.34)
   no enzyme is linked to this step in the database
8. feruloyl-CoA + tyramine => H+ + N-feruloyltyramine + coenzyme A (EC 2.3.1.110)
   no enzyme is linked to this step in the database
   follows step 5
9. oleoyl-CoA + H2O => H+ + oleate + coenzyme A (EC 3.1.2.2)
   no enzyme is linked to this step in the database
10. oleate + dioxygen + a reduced [NADPH-hemoprotein reductase] => 18-hydroxyoleate + an oxidized [NADPH-hemoprotein reductase] + H2O (EC 1.14.14.80)
   no enzyme is linked to this step in the database
11. 18-hydroxyoleate + NADP+ => 18-oxo-oleate + NADPH + H+ (EC 1.1.1)
   enzyme: 18-hydroxyoleate dehydrogenase, encoded by V1.0_SCAFFOLD00036.19, V1.0_SCAFFOLD00069.135
12. 18-oxo-oleate + NADP+ + H2O => α,ω-9Z-octadecenedioate + NADPH + 2 H+ (EC 1.2.1)
   no enzyme is linked to this step in the database
13. α,ω-9Z-octadecenedioate + coenzyme A + ATP => ω-carboxy-(9Z)-octadec-9-enoyl-CoA + diphosphate + AMP (EC 6.2.1.3)
   no enzyme is linked to this step in the database
14. palmitoyl-CoA + H2O => H+ + palmitate + coenzyme A (EC 3.1.2.2)
   enzyme: palmitoyl-CoA thioesterase, encoded by V1.0_SCAFFOLD00009.243, V1.0_SCAFFOLD00099.19, V1.0_SCAFFOLD00066.204
15. palmitate + dioxygen + a reduced [NADPH-hemoprotein reductase] => 16-hydroxypalmitate + an oxidized [NADPH-hemoprotein reductase] + H2O (EC 1.14.14.80)
   no enzyme is linked to this step in the database
16. 16-hydroxypalmitate + coenzyme A + ATP => 16-hydroxypalmitoyl-CoA + diphosphate + AMP (EC 6.2.1.3)
   no enzyme is linked to this step in the database
17. docosanoyl-CoA + NADPH + dioxygen + H+ => 22-hydroxy-docosanoyl-CoA + NADP+ + H2O (EC 1.14.13)
   no enzyme is linked to this step in the database
18. 22-hydroxy-docosanoyl-CoA + NADP+ => 22-oxo-docosanoyl-CoA + NADPH + H+ (EC 1.1.1)
   no enzyme is linked to this step in the database
19. 22-oxo-docosanoyl-CoA + NADP+ + H2O => 22-carboxy-docosanoyl-CoA + NADPH + 2 H+ (EC 1.2.1)
   no enzyme is linked to this step in the database

Genes (21): V1.0_SCAFFOLD00148.59, V1.0_SCAFFOLD00024.177, V1.0_SCAFFOLD00024.178, V1.0_SCAFFOLD00024.181, V1.0_SCAFFOLD00032.129, V1.0_SCAFFOLD00025.258, V1.0_SCAFFOLD00077.91, V1.0_SCAFFOLD00013.122, V1.0_SCAFFOLD00046.27, V1.0_SCAFFOLD00036.168, V1.0_SCAFFOLD00036.174, V1.0_SCAFFOLD00036.170, V1.0_SCAFFOLD00036.171, V1.0_SCAFFOLD02018.1, V1.0_SCAFFOLD00018.91, V1.0_SCAFFOLD00001.509, V1.0_SCAFFOLD00036.19, V1.0_SCAFFOLD00069.135, V1.0_SCAFFOLD00009.243, V1.0_SCAFFOLD00099.19, V1.0_SCAFFOLD00066.204

This is the pathway suberin monomers biosynthesis

Identifier: PWY-1121
Pathway class: Metabolic Clusters; Plant Cell Structures
Linked pathways: docosanoyl-CoA -> very long chain fatty acid biosynthesis II; palmitoyl-CoA -> palmitate biosynthesis II (bacteria and plants); oleoyl-CoA -> oleate biosynthesis I (plants); L-phenylalanine -> L-phenylalanine biosynthesis II
Evidence in the reference record: experimental
References: PMID 19525321

Summary (from the reference record of this pathway):
Suberin is a polymeric plant cell wall constituent mainly found in the epidermal tissues of underground plant parts. Suberin consists of two domains, a polyaromatic and a polyaliphatic domain. The polyaromatics are predominately located within the primary cell wall, and the polyaliphatics are located between the primary cell wall and the plasmalemma. The two domains are supposed to be cross-linked. The exact qualitative and quantitative composition of suberin monomers varies in different species. The major monomers found in the potato tuber polyaliphatics are ω-hydroxyacids (mainly 18-hydroxyoleate) and α,ω-diacids (mainly octadecenedioate). The monomers of the polyaromatics are hydroxycinnamic acids and derivatives. N-feruloyltyramine is a major aromatic monomer found in suberized potato tubers. In addition to the aromatics and aliphatics components, glycerol has been reported a major suberin component in potato. The role of glycerol is proposed to interlink aliphatic monomers, and possibly also to link polyaliphatics to polyaromatics, during suberin polymer assembly. The polymerization step of aromatic monomers has been shown to involve a peroxidase reaction. Note that the biosynthesis of suberin aliphatic monomers shares the same upstream reactions with cutin biosynthesis, and the biosynthesis of aromatics shares the same upstream reactions with lignin biosynthesis. Although both suberin and cutin contain aliphatic monomers, suberin differs from cutin by the chain length of aliphatic monomers, which can range from C16 to C32. The pathway depicted here represents the biosynthesis of the major suberin monomers, namely 18-hydroxyoleate, octadecenedioate, and N-feruloyltyramine, characterized in potato, as well as very long chain aliphatic monomers found in many plants.
